Pathway: Xylene degradation - Xanthomonas rydalmerensis
KEGG pathway xry00622
Organism: Xanthomonas rydalmerensis (Prokaryotes > Bacteria > other Gammaproteobacteria > Xanthomonas)
Projected from a reference pathway through KEGG orthologs, so not all of it need apply to this organism.
Only part of this genome's gene assignments is listed here.
Class: Metabolism > Xenobiotics biodegradation and metabolism

## Reactions
- Toluate => cis-1,2-Dihydroxy-4-methylcyclohexa-3,5-diene-1-carboxylate. Toluate + Oxygen + NADH + H+ <=> cis-1,2-Dihydroxy-4-methylcyclohexa-3,5-diene-1-carboxylate + NAD+ (R05290, EC 1.14.12.-). Catalysed by benzoate/toluate 1,2-dioxygenase subunit beta: benB (QN244_18690); benzoate/toluate 1,2-dioxygenase reductase component: benC (QN244_18685).
- o-Toluate => 1,2-Dihydroxy-6-methylcyclohexa-3,5-dienecarboxylate. o-Toluate + Oxygen + NADH + H+ <=> 1,2-Dihydroxy-6-methylcyclohexa-3,5-dienecarboxylate + NAD+ (R05428, EC 1.14.12.-). Catalysed by benzoate/toluate 1,2-dioxygenase subunit beta: benB; benzoate/toluate 1,2-dioxygenase reductase component: benC.
- m-Methylbenzoate => 1,6-Dihydroxy-5-methylcyclohexa-2,4-dienecarboxylate. m-Methylbenzoate + NADH + Oxygen + H+ <=> 1,6-Dihydroxy-5-methylcyclohexa-2,4-dienecarboxylate + NAD+ (R05665, EC 1.14.12.-). Catalysed by benzoate/toluate 1,2-dioxygenase subunit beta: benB; benzoate/toluate 1,2-dioxygenase reductase component: benC.
- Toluate => cis-1,2-Dihydroxy-4-methylcyclohexa-3,5-diene-1-carboxylate. Toluate + Oxygen + NADPH + H+ <=> cis-1,2-Dihydroxy-4-methylcyclohexa-3,5-diene-1-carboxylate + NADP+ (R05291, EC 1.14.12.-). Catalysed by benzoate/toluate 1,2-dioxygenase subunit beta: benB; benzoate/toluate 1,2-dioxygenase reductase component: benC.

## Modules complete in this genome
- Benzoate degradation, benzoate => catechol / methylbenzoate => methylcatechol (M00551)
